# Methane metabolism - Thalassobellus suaedae
KEGG pathway tsx00680
Organism: Thalassobellus suaedae (Prokaryotes > Bacteria > Bacteroidota > Thalassobellus)
Projected from a reference pathway through KEGG orthologs, so not all of it need apply to this organism.
Only part of this genome's gene assignments is listed here.
Class: Metabolism > Energy metabolism

[Formaldehyde assimilation, serine pathway (module M00346, partly present)]
Step 1: Glycine => L-Serine. 5,10-Methylenetetrahydrofolate + Glycine + H2O <=> Tetrahydrofolate + L-Serine (R00945, EC 2.1.2.1). Catalysed by glycine hydroxymethyltransferase: glyA (RHP49_00315).
Step 2: L-Serine => Hydroxypyruvate. Reaction R00588.
Step 3: Hydroxypyruvate => D-Glycerate. D-Glycerate + NAD+ <=> Hydroxypyruvate + NADH + H+ (R01388, EC 1.1.1.29). Catalysed by glycerate dehydrogenase: RHP49_01150.
Step 4: D-Glycerate => 2-Phospho-D-glycerate. Reaction R08572.
Step 5: 2-Phospho-D-glycerate <=> Phosphoenolpyruvate. 2-Phospho-D-glycerate <=> Phosphoenolpyruvate + H2O (R00658, EC 4.2.1.11). Catalysed by enolase 1/2/3: eno (RHP49_03710).
Step 6: Phosphoenolpyruvate => Oxaloacetate. Orthophosphate + Oxaloacetate <=> H2O + Phosphoenolpyruvate + CO2 (R00345, EC 4.1.1.31). Catalysed by phosphoenolpyruvate carboxylase: RHP49_08150.
Step 7: Oxaloacetate => (S)-Malate. (S)-Malate + NAD+ <=> Oxaloacetate + NADH + H+ (R00342, EC 1.1.1.37). Catalysed by malate dehydrogenase: mdh (RHP49_03550).
Step 8: (S)-Malate => L-Malyl-CoA. Reaction R01256.
Step 9: L-Malyl-CoA => Glyoxylate. Reaction R00473.
Step 10: Glyoxylate => Glycine. Reaction R00588.

[Serine biosynthesis, glycerate-3P => serine (module M00020, partly present)]
Step 1: 3-Phospho-D-glycerate => 3-Phosphonooxypyruvate. 3-Phospho-D-glycerate + NAD+ <=> 3-Phosphonooxypyruvate + NADH + H+ (R01513, EC 1.1.1.95). Catalysed by D-3-phosphoglycerate dehydrogenase / 2-oxoglutarate reductase: RHP49_08065, RHP49_12560.
Step 2: 3-Phosphonooxypyruvate => O-Phospho-L-serine. O-Phospho-L-serine + 2-Oxoglutarate <=> 3-Phosphonooxypyruvate + L-Glutamate (R04173, EC 2.6.1.52). Catalysed by phosphoserine aminotransferase: serC (RHP49_12565).
Step 3: O-Phospho-L-serine => L-Serine. Reaction R00582.

[Formaldehyde assimilation, xylulose monophosphate pathway (module M00344, partly present)]
Step 1: Formaldehyde => Glycerone. Reaction R01440.
Step 2: Glycerone => Glycerone phosphate. Reaction R01011.
Step 3: Glycerone phosphate <=> D-Fructose 1,6-bisphosphate. D-Fructose 1,6-bisphosphate <=> Glycerone phosphate + D-Glyceraldehyde 3-phosphate (R01068, EC 4.1.2.13). Catalysed by fructose-bisphosphate aldolase, class II: fbaA (RHP49_10525).
Step 4: D-Fructose 1,6-bisphosphate => D-Fructose 6-phosphate. D-Fructose 1,6-bisphosphate + H2O <=> D-Fructose 6-phosphate + Orthophosphate (R00762, EC 3.1.3.11). Catalysed by fructose-1,6-bisphosphatase I: fbp (RHP49_08110).

[Further reactions]
Acetate <=> Acetyl phosphate. ATP + Acetate <=> ADP + Acetyl phosphate (R00315, EC 2.7.2.1). Catalysed by acetate kinase: RHP49_04805.
Acetyl phosphate <=> Acetyl-CoA. Acetyl-CoA + Orthophosphate <=> CoA + Acetyl phosphate (R00230, EC 2.3.1.8). Catalysed by phosphate acetyltransferase: pta (RHP49_04800).
Acetate <=> Acetyl-CoA. ATP + Acetate + CoA <=> AMP + Diphosphate + Acetyl-CoA (R00235, EC 6.2.1.1). Catalysed by acetyl-CoA synthetase: acs (RHP49_13040).
(2R)-3-Sulfolactate => 3-Sulfopyruvate. (2R)-3-Sulfolactate + NAD+ <=> 3-Sulfopyruvate + NADH + H+ (R07136, EC 1.1.1.37). Catalysed by malate dehydrogenase: mdh.
D-Fructose 6-phosphate => D-Fructose 1,6-bisphosphate. ATP + D-Fructose 6-phosphate <=> ADP + D-Fructose 1,6-bisphosphate (R00756, EC 2.7.1.11). Catalysed by 6-phosphofructokinase 1: pfkA (RHP49_14430).
L-Serine => 5,10-Methylenetetrahydromethanopterin. L-Serine + 5,6,7,8-Tetrahydromethanopterin <=> 5,10-Methylenetetrahydromethanopterin + Glycine + H2O (R09099, EC 2.1.2.1). Catalysed by glycine hydroxymethyltransferase: glyA.
2-Phospho-D-glycerate <=> 3-Phospho-D-glycerate (R01518, EC 5.4.2.12). Catalysed by 2,3-bisphosphoglycerate-independent phosphoglycerate mutase: gpmI (RHP49_03440).
Pyruvate => Phosphoenolpyruvate. ATP + Pyruvate + H2O <=> AMP + Phosphoenolpyruvate + Orthophosphate (R00199, EC 2.7.9.2). Catalysed by pyruvate, water dikinase: ppsA (RHP49_02350).
